A KEGG organism pathway
Organism: Mesomycoplasma moatsii (Prokaryotes > Bacteria > Mycoplasmatota > Mesomycoplasma)
The steps and any description are KEGG's general ones. This genome's genes are matched to them by orthology.
Only part of this genome's gene assignments is listed here.

Reaction sequence 1 (genes listed for only part of it):
1. D-Ribulose 5-phosphate + Formaldehyde <=> D-arabino-Hex-3-ulose 6-phosphate. Reaction R05338.
2. D-arabino-Hex-3-ulose 6-phosphate <=> D-Fructose 6-phosphate. Reaction R05339.
3. D-Fructose 6-phosphate => D-Fructose 1,6-bisphosphate. ATP + D-Fructose 6-phosphate <=> ADP + D-Fructose 1,6-bisphosphate (R00756, EC 2.7.1.11). Catalysed by 6-phosphofructokinase 1: pfkA (V5E84_00495).
4. D-Fructose 1,6-bisphosphate <=> D-Glyceraldehyde 3-phosphate. D-Fructose 1,6-bisphosphate <=> Glycerone phosphate + D-Glyceraldehyde 3-phosphate (R01068, EC 4.1.2.13). Catalysed by fructose-bisphosphate aldolase, class II: fba (V5E84_02220).

Further reactions:
  D-Ribose 5-phosphate + D-Xylulose 5-phosphate <=> Sedoheptulose 7-phosphate + D-Glyceraldehyde 3-phosphate. Sedoheptulose 7-phosphate + D-Glyceraldehyde 3-phosphate <=> D-Ribose 5-phosphate + D-Xylulose 5-phosphate (R01641, EC 2.2.1.1). Catalysed by transketolase: tkt (V5E84_01855).
  D-Erythrose 4-phosphate + D-Xylulose 5-phosphate <=> D-Fructose 6-phosphate + D-Glyceraldehyde 3-phosphate. D-Fructose 6-phosphate + D-Glyceraldehyde 3-phosphate <=> D-Erythrose 4-phosphate + D-Xylulose 5-phosphate (R01067, EC 2.2.1.1). Catalysed by transketolase: tkt.
  D-Fructose 6-phosphate <=> alpha-D-Glucose 6-phosphate. alpha-D-Glucose 6-phosphate <=> D-Fructose 6-phosphate (R13199, EC 5.3.1.9). Catalysed by glucose-6-phosphate isomerase: V5E84_02975.
  alpha-D-Glucose 6-phosphate <=> beta-D-Glucose 6-phosphate (R02739, EC 5.3.1.9). Catalysed by glucose-6-phosphate isomerase: V5E84_02975.
  D-Glyceraldehyde 3-phosphate => 3-Phospho-D-glycerate. D-Glyceraldehyde 3-phosphate + NADP+ + H2O <=> 3-Phospho-D-glycerate + NADPH + H+ (R01058, EC 1.2.1.9). Catalysed by glyceraldehyde-3-phosphate dehydrogenase (NADP+): V5E84_02440.
  alpha-D-Glucose 6-phosphate <=> beta-D-Fructose 6-phosphate (R02740, EC 5.3.1.9). Catalysed by glucose-6-phosphate isomerase: V5E84_02975.
  alpha-D-Ribose 1-phosphate <=> D-Ribose 5-phosphate (R01057, EC 5.4.2.2, 5.4.2.7). Catalysed by phosphoglucomutase: V5E84_00565; phosphopentomutase: V5E84_00215.
  2-Deoxy-D-ribose 1-phosphate <=> 2-Deoxy-D-ribose 5-phosphate (R02749, EC 5.4.2.7). Catalysed by phosphopentomutase: V5E84_00215.
  2-Deoxy-D-ribose 5-phosphate <=> D-Glyceraldehyde 3-phosphate. 2-Deoxy-D-ribose 5-phosphate <=> D-Glyceraldehyde 3-phosphate + Acetaldehyde (R01066, EC 4.1.2.4). Catalysed by deoxyribose-phosphate aldolase: deoC (V5E84_01095).

This pathway is Pentose phosphate pathway - Mesomycoplasma moatsii.
KEGG pathway mmoa00030
Class: Metabolism > Carbohydrate metabolism

The pentose phosphate pathway is a process of glucose turnover that produces NADPH as reducing equivalents and pentoses as essential parts of nucleotides. There are two different phases in the pathway. One is irreversible oxidative phase in which glucose-6P is converted to ribulose-5P by oxidative decarboxylation, and NADPH is generated. The other is reversible non-oxidative phase in which phosphorylated sugars are interconverted to generate xylulose-5P, ribulose-5P, and ribose-5P. Phosphoribosyl pyrophosphate (PRPP) formed from ribose-5P is an activated compound used in the biosynthesis of histidine and purine/pyrimidine nucleotides. This pathway map also shows the Entner-Doudoroff pathway where 6-P-gluconate is dehydrated and then cleaved into pyruvate and glyceraldehyde-3P.
